# Bostr.0556s0629 targets

Organism: Boechera stricta
Source: PlantRegMap
Method: promoter motif matches that lie in conserved elements or pass the FunTFBS conservation filter

Targets with a functional binding site (FunTFBS) (123):
Bostr.0124s0121, Bostr.0556s0015, Bostr.0556s0173, Bostr.0556s0726, Bostr.0556s0733, Bostr.0568s0400, Bostr.0597s0062, Bostr.10040s0060, Bostr.10199s0019, Bostr.10199s0021, Bostr.10199s0022, Bostr.10199s0157, Bostr.10273s0099, Bostr.10273s0370, Bostr.10273s0379, Bostr.12659s0208, Bostr.12659s0369, Bostr.13129s0290, Bostr.13158s0083, Bostr.13158s0178, Bostr.13175s0006, Bostr.13208s0036, Bostr.13208s0037, Bostr.13671s0015, Bostr.13671s0478,
Bostr.15697s0230, Bostr.15697s0331, Bostr.15697s0351, Bostr.15774s0257, Bostr.18351s0088, Bostr.18351s0230, Bostr.18351s0267, Bostr.18473s0135, Bostr.18473s0221, Bostr.18473s0336, Bostr.18473s0337, Bostr.19046s0006, Bostr.19424s0118, Bostr.19424s0169, Bostr.19424s0346, Bostr.19424s0409, Bostr.19424s1088, Bostr.19424s1124, Bostr.20055s0086, Bostr.20129s0156, Bostr.20129s0236, Bostr.2021s0015, Bostr.2021s0112, Bostr.20505s0116, Bostr.20505s0138,
Bostr.20903s0065, Bostr.22252s0184, Bostr.22252s0185, Bostr.23794s0027, Bostr.23794s0156, Bostr.23794s0219, Bostr.23794s0508, Bostr.23794s0787, Bostr.24513s0101, Bostr.25219s0227, Bostr.25219s0291, Bostr.25463s0116, Bostr.25463s0248, Bostr.25542s0097, Bostr.25542s0131, Bostr.2570s0159, Bostr.2570s0169, Bostr.25993s0087, Bostr.25993s0523, Bostr.2618s0066, Bostr.26326s0117, Bostr.26527s0093, Bostr.26527s0267, Bostr.26675s0102, Bostr.26675s0299,
Bostr.26675s0312, Bostr.26675s0313, Bostr.26675s0400, Bostr.26833s0102, Bostr.26833s0826, Bostr.26833s0932, Bostr.26959s0094, Bostr.26959s0101, Bostr.26959s0110, Bostr.27895s0032, Bostr.27991s0026, Bostr.28625s0208, Bostr.29044s0018, Bostr.29044s0021, Bostr.29223s0112, Bostr.30275s0075, Bostr.30275s0379, Bostr.30275s0428, Bostr.30275s0480, Bostr.4824s0040, Bostr.5763s0069, Bostr.6251s0063, Bostr.6864s0164, Bostr.6864s0178, Bostr.7128s0357,
Bostr.7128s0624, Bostr.7128s0625, Bostr.7128s0662, Bostr.7200s0104, Bostr.7200s0105, Bostr.7200s0126, Bostr.7867s0077, Bostr.7867s0230, Bostr.7867s0267, Bostr.7867s0295, Bostr.7867s0485, Bostr.7867s0495, Bostr.7867s0720, Bostr.7867s0843, Bostr.7867s1057, Bostr.7867s1189, Bostr.7867s1386, Bostr.7867s1441, Bostr.7903s0104, Bostr.7903s0143, Bostr.7903s0144, Bostr.9345s0012, Bostr.9638s0043

Targets with a motif in a conserved element (439):
Bostr.0124s0025, Bostr.0124s0131, Bostr.0556s0097, Bostr.0556s0141, Bostr.0556s0201, Bostr.0556s0365, Bostr.0556s0375, Bostr.0556s0447, Bostr.0556s0449, Bostr.0556s0537, Bostr.0556s0628, Bostr.0556s0749, Bostr.0568s0045, Bostr.0568s0108, Bostr.0568s0166, Bostr.0568s0212, Bostr.0568s0215, Bostr.0568s0218, Bostr.0568s0244, Bostr.0568s0262, Bostr.0568s0263, Bostr.0568s0281, Bostr.0568s0294, Bostr.0568s0302, Bostr.0568s0308,
Bostr.0568s0347, Bostr.0568s0348, Bostr.0568s0386, Bostr.0568s0387, Bostr.0568s0460, Bostr.0568s0486, Bostr.0568s0550, Bostr.0568s0564, Bostr.0597s0074, Bostr.0597s0075, Bostr.0597s0085, Bostr.0597s0098, Bostr.0597s0117, Bostr.0597s0119, Bostr.0697s0085, Bostr.0899s0003, Bostr.10040s0172, Bostr.10058s0036, Bostr.10058s0044, Bostr.10273s0069, Bostr.10273s0157, Bostr.10273s0171, Bostr.10273s0224, Bostr.10273s0225, Bostr.10273s0256,
Bostr.10273s0295, Bostr.10273s0408, Bostr.10273s0409, Bostr.10689s0080, Bostr.10689s0099, Bostr.11793s0009, Bostr.12302s0058, Bostr.12302s0069, Bostr.12659s0060, Bostr.12659s0129, Bostr.12659s0150, Bostr.12659s0181, Bostr.12659s0190, Bostr.12659s0204, Bostr.12659s0320, Bostr.12659s0321, Bostr.12722s0033, Bostr.13129s0011, Bostr.13129s0013, Bostr.13129s0027, Bostr.13129s0090, Bostr.13129s0151, Bostr.13129s0231, Bostr.13129s0232, Bostr.13129s0339,
Bostr.13129s0352, Bostr.13129s0437, Bostr.13158s0140, Bostr.13158s0268, Bostr.13175s0026, Bostr.13175s0041, Bostr.13208s0047, Bostr.13404s0049, Bostr.13671s0088, Bostr.13671s0241, Bostr.13671s0271, Bostr.13671s0272, Bostr.13671s0320, Bostr.13671s0329, Bostr.14419s0014, Bostr.14419s0031, Bostr.1460s0007, Bostr.1460s0013, Bostr.1460s0109, Bostr.1460s0153, Bostr.1460s0165, Bostr.15697s0022, Bostr.15697s0203, Bostr.15697s0228, Bostr.15697s0236,
Bostr.15697s0313, Bostr.15697s0336, Bostr.15697s0369, Bostr.15774s0104, Bostr.15774s0242, Bostr.15774s0253, Bostr.15774s0254, Bostr.15774s0291, Bostr.15774s0320, Bostr.15860s0004, Bostr.16335s0068, Bostr.17016s0019, Bostr.17584s0010, Bostr.18351s0246, Bostr.18351s0337, Bostr.18351s0353, Bostr.18351s0439, Bostr.18473s0037, Bostr.18473s0193, Bostr.18473s0240, Bostr.19046s0029, Bostr.19046s0082, Bostr.19046s0087, Bostr.19046s0090, Bostr.19424s0012,
Bostr.19424s0027, Bostr.19424s0028, Bostr.19424s0093, Bostr.19424s0106, Bostr.19424s0155, Bostr.19424s0177, Bostr.19424s0178, Bostr.19424s0225, Bostr.19424s0265, Bostr.19424s0371, Bostr.19424s0473, Bostr.19424s0540, Bostr.19424s0622, Bostr.19424s0640, Bostr.19424s0661, Bostr.19424s0769, Bostr.19424s0787, Bostr.19424s0832, Bostr.19424s0867, Bostr.19424s1099, Bostr.19427s0015, Bostr.20055s0085, Bostr.20129s0008, Bostr.20129s0036, Bostr.20129s0037,
Bostr.20129s0045, Bostr.20129s0050, Bostr.20129s0094, Bostr.20129s0095, Bostr.20129s0104, Bostr.20129s0191, Bostr.20129s0424, Bostr.20129s0535, Bostr.20129s0539, Bostr.20129s0540, Bostr.20505s0106, Bostr.20505s0117, Bostr.20505s0119, Bostr.20505s0120, Bostr.20505s0167, Bostr.20505s0185, Bostr.20903s0041, Bostr.20903s0043, Bostr.20903s0061, Bostr.20903s0062, Bostr.2128s0007, Bostr.2128s0054, Bostr.2128s0078, Bostr.2128s0140, Bostr.2128s0165,
Bostr.2128s0166, Bostr.22157s0052, Bostr.22157s0061, Bostr.22252s0067, Bostr.22252s0115, Bostr.22252s0133, Bostr.22252s0225, Bostr.22252s0233, Bostr.22252s0254, Bostr.22252s0281, Bostr.22252s0296, Bostr.22252s0352, Bostr.23794s0008, Bostr.23794s0010, Bostr.23794s0011, Bostr.23794s0022, Bostr.23794s0071, Bostr.23794s0097, Bostr.23794s0288, Bostr.23794s0311, Bostr.23794s0337, Bostr.23794s0359, Bostr.23794s0360, Bostr.23794s0619, Bostr.23794s0639,
Bostr.23794s0683, Bostr.23794s0747, Bostr.23794s0768, Bostr.23794s0806, Bostr.23794s0861, Bostr.2392s0062, Bostr.24399s0057, Bostr.24513s0028, Bostr.24513s0045, Bostr.24513s0135, Bostr.24513s0139, Bostr.25219s0009, Bostr.25219s0014, Bostr.25219s0073, Bostr.25219s0143, Bostr.25219s0162, Bostr.25219s0166, Bostr.25219s0194, Bostr.25219s0195, Bostr.25219s0299, Bostr.25219s0314, Bostr.25219s0398, Bostr.25219s0415, Bostr.25219s0474, Bostr.25219s0537,
Bostr.25219s0559, Bostr.25463s0011, Bostr.25463s0096, Bostr.25463s0284, Bostr.25542s0051, Bostr.25542s0054, Bostr.25542s0055, Bostr.25542s0153, Bostr.25542s0161, Bostr.25542s0170, Bostr.25570s0022, Bostr.2570s0090, Bostr.2570s0143, Bostr.2570s0201, Bostr.2570s0223, Bostr.2570s0261, Bostr.2570s0263, Bostr.2570s0302, Bostr.25993s0084, Bostr.25993s0200, Bostr.25993s0215, Bostr.25993s0257, Bostr.25993s0387, Bostr.25993s0422, Bostr.25993s0436,
Bostr.25993s0446, Bostr.25993s0508, Bostr.25993s0590, Bostr.2618s0024, Bostr.2618s0025, Bostr.2618s0027, Bostr.26326s0055, Bostr.26527s0049, Bostr.26527s0082, Bostr.26527s0206, Bostr.26527s0207, Bostr.26527s0348, Bostr.26527s0349, Bostr.26527s0373, Bostr.26527s0374, Bostr.26527s0376, Bostr.26527s0442, Bostr.26675s0130, Bostr.26675s0203, Bostr.26675s0288, Bostr.26675s0379, Bostr.26675s0394, Bostr.26675s0425, Bostr.26675s0444, Bostr.26833s0050,
Bostr.26833s0121, Bostr.26833s0175, Bostr.26833s0225, Bostr.26833s0236, Bostr.26833s0239, Bostr.26833s0262, Bostr.26833s0263, Bostr.26833s0316, Bostr.26833s0329, Bostr.26833s0348, Bostr.26833s0366, Bostr.26833s0388, Bostr.26833s0440, Bostr.26833s0465, Bostr.26833s0507, Bostr.26833s0644, Bostr.26833s0722, Bostr.26833s0789, Bostr.26833s0814, Bostr.26959s0065, Bostr.26959s0279, Bostr.26959s0348, Bostr.27895s0018, Bostr.27895s0038, Bostr.27895s0073,
Bostr.27895s0115, Bostr.27895s0127, Bostr.27991s0012, Bostr.27991s0044, Bostr.27991s0215, Bostr.27991s0216, Bostr.28625s0132, Bostr.28625s0139, Bostr.28625s0140, Bostr.28625s0290, Bostr.28625s0297, Bostr.28625s0299, Bostr.28625s0317, Bostr.28794s0029, Bostr.28794s0034, Bostr.2902s0030, Bostr.2902s0064, Bostr.2902s0073, Bostr.2902s0099, Bostr.2902s0116, Bostr.2902s0199, Bostr.2902s0285, Bostr.2902s0286, Bostr.29223s0036, Bostr.29246s0017,
Bostr.29246s0023, Bostr.29246s0046, Bostr.29514s0046, Bostr.29827s0254, Bostr.29827s0288, Bostr.2983s0001, Bostr.2983s0006, Bostr.2983s0059, Bostr.2983s0126, Bostr.2983s0134, Bostr.2983s0150, Bostr.2983s0185, Bostr.30275s0212, Bostr.30275s0248, Bostr.30275s0274, Bostr.3053s0020, Bostr.3148s0088, Bostr.3148s0198, Bostr.3288s0040, Bostr.3288s0046, Bostr.3288s0110, Bostr.3288s0156, Bostr.3359s0087, Bostr.3359s0127, Bostr.3359s0142,
Bostr.3640s0095, Bostr.3640s0136, Bostr.3640s0159, Bostr.3640s0167, Bostr.4824s0010, Bostr.4825s0023, Bostr.5022s0030, Bostr.5022s0038, Bostr.5022s0039, Bostr.5022s0082, Bostr.5325s0026, Bostr.5325s0036, Bostr.5325s0094, Bostr.5763s0038, Bostr.6251s0002, Bostr.6251s0003, Bostr.6251s0044, Bostr.6251s0045, Bostr.6864s0047, Bostr.6864s0048, Bostr.6864s0058, Bostr.6864s0118, Bostr.6864s0147, Bostr.6864s0148, Bostr.6864s0221,
Bostr.7128s0015, Bostr.7128s0080, Bostr.7128s0104, Bostr.7128s0120, Bostr.7128s0239, Bostr.7128s0240, Bostr.7128s0271, Bostr.7128s0277, Bostr.7128s0278, Bostr.7128s0354, Bostr.7128s0434, Bostr.7128s0469, Bostr.7128s0527, Bostr.7128s0549, Bostr.7128s0589, Bostr.7128s0598, Bostr.7128s0663, Bostr.7200s0033, Bostr.7200s0124, Bostr.7305s0027, Bostr.7305s0082, Bostr.7305s0083, Bostr.7867s0065, Bostr.7867s0265, Bostr.7867s0357,
Bostr.7867s0373, Bostr.7867s0406, Bostr.7867s0463, Bostr.7867s0566, Bostr.7867s0783, Bostr.7867s0784, Bostr.7867s0790, Bostr.7867s0791, Bostr.7867s0838, Bostr.7867s0988, Bostr.7867s1127, Bostr.7867s1250, Bostr.7867s1333, Bostr.7867s1342, Bostr.7867s1343, Bostr.7867s1378, Bostr.7867s1402, Bostr.7867s1403, Bostr.7867s1431, Bostr.7867s1489, Bostr.7867s1516, Bostr.7867s1539, Bostr.7867s1598, Bostr.7867s1608, Bostr.7903s0017,
Bostr.7903s0035, Bostr.7903s0043, Bostr.7903s0062, Bostr.7903s0063, Bostr.8819s0091, Bostr.8819s0094, Bostr.8819s0145, Bostr.8819s0176, Bostr.8819s0177, Bostr.9017s0001, Bostr.9345s0005, Bostr.9345s0021, Bostr.9345s0074, Bostr.9638s0001
